A KEGG organism pathway
Organism: Aerococcus loyolae (Prokaryotes > Bacteria > Bacilli > Aerococcus)
Projected from a reference pathway through KEGG orthologs, so not all of it need apply to this organism.

Genes
mfd (CJ190_007310): transcription-repair coupling factor [K03723; EC 5.6.2.4]
uvrA (CJ190_008065): excinuclease ABC subunit UvrA [K03701]
uvrB (CJ190_002210): excinuclease ABC subunit UvrB [K03702]
uvrC (CJ190_007345): excinuclease ABC subunit UvrC [K03703]
CJ190_000450: UvrD-helicase domain-containing protein [K03657; EC 5.6.2.4]
polA (CJ190_002670): DNA polymerase I [K02335; EC 2.7.7.7]
ligA (CJ190_000455): NAD-dependent DNA ligase LigA [K01972; EC 6.5.1.2]

Name of this pathway: Nucleotide excision repair - Aerococcus loyolae
KEGG pathway aloy03420
Class: Genetic Information Processing > Replication and repair
